Acetyl-CoA biosynthesis in Actinoplanes regularis

Class: Metabolic intermediate biosynthesis. Proteins placed by automatic annotation (unreviewed entries).

Sub-pathway: acetyl-CoA from acetate
Step 1 of 2: acetate kinase (EC 2.7.2.1). Genes: ackA (SAMN06264365_101731, A0A238V640)
  acetate + ATP = acetyl phosphate + ADP [RHEA:11352]
Step 2 of 2: phosphate acetyltransferase (EC 2.3.1.8). Genes: SAMN06264365_101730 (A0A238V5X1)
  acetyl-CoA + phosphate = acetyl phosphate + CoA [RHEA:19521]
